Pyruvate fermentation to lactate in Ligilactobacillus hayakitensis DSM 18933 = JCM 14209

Class: Fermentation. Proteins placed by automatic annotation (unreviewed entries).

Sub-pathway: (S)-lactate from pyruvate
Step 1 of 1: L-lactate dehydrogenase (EC 1.1.1.27). Genes: ldh (FC40_GL001274, A0A0R1WPR0)
  (S)-lactate + NAD(+) = pyruvate + NADH + H(+) [RHEA:23444]
